# Cholesterol metabolism - Ornithorhynchus anatinus (platypus)
KEGG pathway oaa04979
Organism: Ornithorhynchus anatinus (platypus) (Eukaryotes > Animals > Mammals > Monotremata)
Projected from a reference pathway through KEGG orthologs, so not all of it need apply to this organism.
Class: Organismal Systems > Digestive system

Cholesterol is an essential component of mammalian cell membranes as well as a precursor of bile acids, vitamin D and steroid hormones. Cholesterol homeostasis in humans is regulated by well-balanced mechanisms of intestinal uptake, endogenous synthesis, transport in lipoprotein particles, and biliary excretion. Its abnormal metabolism can lead to increased risk for various endocrine disorders and cardiovascular diseases.

[Interactions and regulation (reference wiring, genes placed by orthology)]
* APOC2 activates LPL.
* ABCA1 binds APOA1.
* APOA1 activates LCAT.
* 114812011 [APOC1] activates LCAT.
* APOH activates LPL.
* ANGPTL8 activates ANGPTL3/ANGPTL4.
* ANGPTL3/ANGPTL4 inhibits LPL.
* APOA1 binds ABCA1.
* 114812011 [APOC1] inhibits CETP.
* APOB binds SORT1 and LDLR.
* PCSK9 inhibits LDLR by binding.
* LDLRAP1 binds LDLR.
* APOE binds LRP2.
* LRPAP1 inhibits LRP2.
* MYLIP ubiquitinates LDLR.
* STARD3 binds VAPA/VAPB.
* NPC1 binds OSBPL5.
* STARD3 binds VDAC1/VDAC2/VDAC3.
* VDAC1/VDAC2/VDAC3 binds TSPO.
* TSPO binds VDAC1/VDAC2/VDAC3.
* VDAC1/VDAC2/VDAC3 binds STAR.
* SORT1 binds APOB.

[Genes]
* 100093207: sterol 26-hydroxylase [K00488; EC 1.14.15.15]
* 100079392: cholesterol 7-alpha-monooxygenase-like [K00489; EC 1.14.14.23]
* SOAT2 (100081816): sterol O-acyltransferase 2-like [K00637; EC 2.3.1.26]
* SOAT1 (100085367): sterol O-acyltransferase 1-like [K00637; EC 2.3.1.26]
* LCAT (100073500): phosphatidylcholine-sterol acyltransferase-like [K00650; EC 2.3.1.43]
* LIPA (114810171): lysosomal acid lipase/cholesteryl ester hydrolase isoform X1 [K01052; EC 3.1.1.13]
* LPL (100077350): lipoprotein lipase-like [K01059; EC 3.1.1.34]
* APOE (100681419): apolipoprotein E [K04524]
* ABCA1 (100075984): ATP-binding cassette, sub-family A (ABC1), member 1 [K05641]
* ABCB11 (100083318): ATP-binding cassette, sub-family B (MDR/TAP), member 11 [K05664]
* ABCG5 (103168843): ATP-binding cassette, subfamily G (WHITE), member 5 (sterolin 1) [K05683]
* ABCG8 (100080045): ATP-binding cassette sub-family G member 8-like [K05684]
* TSPO (114816577): translocator protein [K05770]
* VDAC1 (100079428): voltage-dependent anion-selective channel protein 1-like [K05862]
* VAPA (100081514): vesicle-associated membrane protein-associated protein A-like [K06096]
* LRP2 (100083379): low-density lipoprotein receptor-related protein 2 isoform X1 [K06233]
* CD36 (100073807): CD36 molecule (thrombospondin receptor) [K06259]
* APOA1 (100087391): apolipoprotein A-I-like [K08757]
* APOA2 (114808005): apolipoprotein A-II [K08758]
* APOC3 (103167764): apolipoprotein C-III [K08759]
* APOA4 (100087369): apolipoprotein A-IV-like [K08760]
* PLTP (114806091): phospholipid transfer protein [K08761]
* ANGPTL4 (100082256): angiopoietin-related protein 4-like [K08767]
* MYLIP (100091940): E3 ubiquitin-protein ligase MYLIP [K10637; EC 2.3.2.27]
* VAPB (100080121): vesicle-associated membrane protein-associated protein B/C [K10707]
* NPC1 (100092266): Niemann-Pick C1 protein [K12385]
* SORT1 (100073401): sortilin 1 [K12388]
* LDLR (100079454): low density lipoprotein receptor [K12473]
* LDLRAP1 (100080215): low density lipoprotein receptor adapter protein 1-like [K12474]
* PCSK9 (103167403): proprotein convertase subtilisin/kexin type 9 [K13050; EC 3.4.21.-]
* 100090619: uncharacterized LOC100090619 [K13443]
* NPC2 (114812013): Niemann-Pick C2 protein [K13443]
* SCARB1 (100076879): scavenger receptor class B member 1-like [K13885]
* NCEH1 (100089722): neutral cholesterol ester hydrolase 1-like [K14349; EC 3.1.1.-]
* APOB (100080258): apolipoprotein B (including Ag(x) antigen) [K14462]
* VDAC2 (100075011): voltage-dependent anion-selective channel protein 2-like [K15040]
* VDAC3 (100076584): voltage-dependent anion-selective channel protein 3-like [K15041]
* CETP (103171081): cholesteryl ester transfer protein [K16835]
* STAR (100090358): steroidogenic acute regulatory protein [K16931]
* APOH (100079076): beta-2-glycoprotein 1 [K17305]
* OSBPL5 (103168669): oxysterol-binding protein-related protein 5 [K20464]
* LIPC (100085596): hepatic triacylglycerol lipase isoform X1 [K22283; EC 3.1.1.3]
* LIPG (100082098): lipase, endothelial [K22284; EC 3.1.1.3]
* 114812011: apolipoprotein C-I [K22286]
* APOC2 (103167357): apolipoprotein C-II [K22287]
* ANGPTL3 (100088854): angiopoietin-like 3 [K22288]
* ANGPTL8 (103170718): angiopoietin-like 8 [K22289]
* LRPAP1 (114811265): alpha-2-macroglobulin receptor-associated protein [K22290]
* STARD3 (100083005): StAR-related lipid transfer protein 3 [K22291]
